Organism: Oryza sativa Kitaake
Source: MapMan bin assignment (PLAZA 5.0)

Genes assigned to this bin (5):
OsKitaake11g017900, OsKitaake05g216000, OsKitaake01g372900, OsKitaake12g021200, OsKitaake11g189800

MapMan bin: Chromatin organisation > DNA methylation > RNA-directed DNA methylation (RdDM) pathway > downstream SUVH-DNAJ methylation reader complex > methylated DNA binding component SUVH1/3
Identifier: 12.5.1.16.1
Parent bin: Chromatin organisation > DNA methylation > RNA-directed DNA methylation (RdDM) pathway > downstream SUVH-DNAJ methylation reader complex
